Organism: Davidia involucrata
Source: MapMan bin assignment (PLAZA 5.0)

Genes assigned to this bin (1):
- Dinv37619

MapMan bin: RNA biosynthesis > RNA polymerase II-dependent transcription > transcription initiation > TFIIh basal transcription factor complex > core module > component SSL2/XPB
Identifier: 15.3.3.5.1.3
Parent bin: RNA biosynthesis > RNA polymerase II-dependent transcription > transcription initiation > TFIIh basal transcription factor complex > core module
